EMBL GEMs Derxia gummosa DSM 723: 4 hydroxyphenylacetate catabolism
Organism: Derxia gummosa DSM 723
3 reactions and 1 gene.
The model file names no subsystems; reactions are grouped by the subsystem or pathway that their identifiers have in BiGG, VMH, KEGG or MetaCyc, so a group may be only a fragment of its pathway.

1. 3 4 dihydroxyphenylacetate 2 3 dioxygenase, EC 1.13.11.15
   O2 + 3-4-Dihydroxyphenylacetate => H+ + 2-Hydroxy-5-carboxymethylmuconate-Semialdehyde  (cytosol)

2. 4 carboxy 2 hydroxymuconate 6 semialdehyde dehydrogenase, EC 1.2.1.60
   H2O + NAD+ + 2-Hydroxy-5-carboxymethylmuconate-Semialdehyde => 2 H+ + NADH + 5-Carboxymethyl-2-hydroxymuconate  (cytosol)

3. 5 carboxy 2 oxohept 3 enedioate decarboxylation
   H+ + 5-Carboxy-2-oxohept-3-enedioate => CO2 + 2-Hydroxyhepta-2-4-dienedioate  (cytosol)
   Genes: WP_028311106.1